Path2Models BMID000000140511: Valine, leucine and isoleucine degradation
Organism: Taeniopygia guttata
39 reactions and 45 genes.
The model assigns no subsystems; reactions are grouped by the KEGG pathway of their KEGG reaction, so a group may be only a fragment of its pathway. Arrows are two-way because the pipeline did not curate directions.

1. succinyl-CoA:acetoacetate CoA-transferase (MNXR3946_i), EC 2.8.3.5
   acetoacetate + succinyl-CoA(5-) <=> acetoacetyl-CoA(4-) + succinate(2-)  (intracellular)
   Genes: OXCT1

2. Acetyl-CoA:acetyl-CoA C-acetyltransferase (MNXR341_i), EC 2.3.1.16, 2.3.1.9
   CoA + acetoacetyl-CoA(4-) <=> 2 acetyl-CoA(4-)  (intracellular)
   Genes: ACAT1 or ACAT2

3. acetyl-CoA:acetoacetyl-CoA C-acetyltransferase (thioester-hydrolysing, carboxymethyl-forming) (MNXR2982_i), EC 2.3.3.10, 4.1.3.5
   H(+) + CoA + (3S)-3-hydroxy-3-methylglutaryl-CoA(5-) <=> acetoacetyl-CoA(4-) + H2O + acetyl-CoA(4-)  (intracellular)
   Genes: HMGCS2 or HMGCS1

4. (S)-3-hydroxy-3-methylglutaryl-CoA acetoacetate-lyase (acetyl-CoA-forming) (MNXR2984_i), EC 4.1.3.4
   acetoacetate + acetyl-CoA(4-) <=> (3S)-3-hydroxy-3-methylglutaryl-CoA(5-)  (intracellular)
   Genes: HMGCL

5. (S)-3-Hydroxy-3-methylglutaryl-CoA hydro-lyase (trans-3-methylglutaconyl-CoA-forming) (MNXR31881_i), EC 4.2.1.18
   H2O + 3-methylglutaconyl-CoA <=> (3S)-3-hydroxy-3-methylglutaryl-CoA(5-)  (intracellular)
   Genes: AUH

6. acetyl-CoA:propanoyl-CoA 2-C-acetyltransferase (MNXR342_i), EC 2.3.1.16, 2.3.1.9
   CoA + 2-methylacetoacetyl-CoA(4-) <=> acetyl-CoA(4-) + propionyl-CoA(4-)  (intracellular)
   Genes: 100226147 or ACAA2 or ACAA1

7. Propanoyl-CoA:carbon-dioxide ligase (ADP-forming) (MNXR4384_i), EC 6.4.1.3
   H(+) + (S)-methylmalonyl-CoA(5-) + ADP + phosphate <=> ATP + bicarbonate + propionyl-CoA(4-)  (intracellular)
   Genes: PCCB or PCCA

8. 3-Methylcrotonoyl-CoA:carbon-dioxide ligase (ADP-forming) (MNXR35990_i), EC 6.4.1.4
   H(+) + ADP + phosphate + 3-methylglutaconyl-CoA <=> ATP + 3-methylbut-2-enoyl-CoA + bicarbonate  (intracellular)
   Genes: MCCC1 or LOC115496174 or MCCC2

9. 3-Hydroxyisopentyl-CoA hydro-lyase (MNXR5605_i), EC 4.2.1.17
   H2O + 3-methylbut-2-enoyl-CoA <=> 3-hydroxyisovaleryl-CoA  (intracellular)
   Genes: EHHADH or ECHS1 or 100223290 or EHHADH

10. 3-methylbutanoyl-CoA:(acceptor) 2,3-oxidoreductase (MNXR54968_i), EC 1.3.8.4, 1.3.8.7, 1.3.99.10, 1.3.99.3
   H(+) + isovaleryl-CoA + FAD <=> H(+) + FADH2 + 3-methylbut-2-enoyl-CoA  (intracellular)
   Genes: IVD or ACADM or LOC100229817

11. (S)-Methylmalonate semialdehyde:NAD+ oxidoreductase (CoA-propanoylating) (MNXR3609_i), EC 1.2.1.27
   CoA + NAD(+) + (S)-methylmalonate semialdehyde <=> NADH(2-) + CO(2) + propionyl-CoA(4-)  (intracellular)
   Genes: ALDH6A1

12. R07603 (MNXR60447_i), EC 1.2.4.4
   2 H(+) + (S)-3-methyl-2-oxovalerate + Thiamine diphosphate <=> CO(2) + 2-Methyl-1-hydroxybutyl-TPP  (intracellular)
   Genes: BCKDHB

13. R07604 (MNXR60448_i), EC 1.2.4.4
   H(+) + [Dihydrolipoyllysine-residue (2-methylpropanoyl)transferase] S-(2-methylbutanoyl)dihydrolipoyllysine + Thiamine diphosphate <=> 2-Methyl-1-hydroxybutyl-TPP + Enzyme N6-(lipoyl)lysine  (intracellular)
   Genes: BCKDHB

14. enzyme N6-(dihydrolipoyl)lysine:NAD+ oxidoreductase (MNXR60456_i), EC 1.8.1.4
   H(+) + NADH(2-) + Enzyme N6-(lipoyl)lysine <=> dihydrolipoylprotein + NAD(+)  (intracellular)
   Genes: DLD or DLST or OGDHL or OGDH

15. (S)-2-methylbutanoyl-CoA:enzyme N6-(dihydrolipoyl)lysine S-(2-methylbutanoyl)transferase (MNXR59455_i), EC 2.3.1.168
   dihydrolipoylprotein + 2-methylbutanoyl-CoA <=> CoA + [Dihydrolipoyllysine-residue (2-methylpropanoyl)transferase] S-(2-methylbutanoyl)dihydrolipoyllysine  (intracellular)
   Genes: DBT

16. 2-methylpropanoyl-CoA:enzyme N6-(dihydrolipoyl)lysine S-(2-methylpropanoyl)transferase (MNXR15106_i), EC 2.3.1.168
   dihydrolipoylprotein + isobutyryl-CoA <=> CoA + [Dihydrolipoyllysine-residue (2-methylpropanoyl)transferase] S-(2-methylpropanoyl)dihydrolipoyllysine  (intracellular)
   Genes: DBT

17. R07600 (MNXR60444_i), EC 1.2.4.4
   H(+) + [Dihydrolipoyllysine-residue (2-methylpropanoyl)transferase] S-(2-methylpropanoyl)dihydrolipoyllysine + Thiamine diphosphate <=> 2-Methyl-1-hydroxypropyl-TPP + Enzyme N6-(lipoyl)lysine  (intracellular)
   Genes: BCKDHB

18. R07599 (MNXR60443_i), EC 1.2.4.4
   2 H(+) + 3-methyl-2-oxobutanoate + Thiamine diphosphate <=> CO(2) + 2-Methyl-1-hydroxypropyl-TPP  (intracellular)
   Genes: BCKDHB

19. R07601 (MNXR60445_i), EC 1.2.4.4
   2 H(+) + 4-methyl-2-oxopentanoate + Thiamine diphosphate <=> CO(2) + 3-Methyl-1-hydroxybutyl-TPP  (intracellular)
   Genes: BCKDHB

20. R07602 (MNXR60446_i), EC 1.2.4.4
   H(+) + [Dihydrolipoyllysine-residue (2-methylpropanoyl)transferase] S-(3-methylbutanoyl)dihydrolipoyllysine + Thiamine diphosphate <=> 3-Methyl-1-hydroxybutyl-TPP + Enzyme N6-(lipoyl)lysine  (intracellular)
   Genes: BCKDHB

21. 3-methylbutanoyl-CoA:enzyme N6-(dihydrolipoyl)lysine S-(3-methylbutanoyl)transferase (MNXR15557_i), EC 2.3.1.168
   dihydrolipoylprotein + isovaleryl-CoA <=> CoA + [Dihydrolipoyllysine-residue (2-methylpropanoyl)transferase] S-(3-methylbutanoyl)dihydrolipoyllysine  (intracellular)
   Genes: DBT

22. 3-Hydroxy-2-methylpropanoate:NAD+ oxidoreductase (MNXR2960_i), EC 1.1.1.31, 1.1.1.35
   3-hydroxy-2-isobutyrate + NAD(+) <=> H(+) + NADH(2-) + (S)-methylmalonate semialdehyde  (intracellular)
   Genes: EHHADH or EHHADH or HADH or HIBADH

23. (S)-Methylmalonate semialdehyde:oxygen oxidoreductase (MNXR15474_i), EC 1.2.3.1
   H2O + dioxygen + (S)-methylmalonate semialdehyde <=> H(+) + methylmalonate(2-) + hydrogen peroxide  (intracellular)
   Genes: AOX1

24. (S)-Methylmalonate semialdehyde:NAD+ oxidoreductase (MNXR15472_i), EC 1.2.1.3
   H2O + NAD(+) + (S)-methylmalonate semialdehyde <=> 2 H(+) + NADH(2-) + methylmalonate(2-)  (intracellular)
   Genes: ALDH2 or ALDH7A1 or ALDH9A1 or 100226132

25. (2S,3S)-3-hydroxy-2-methylbutanoyl-CoA:NAD+ oxidoreductase (MNXR2909_i), EC 1.1.1.178, 1.1.1.35
   H(+) + NADH(2-) + 2-methylacetoacetyl-CoA(4-) <=> (2S,3S)-3-hydroxy-2-methylbutanoyl-CoA(4-) + NAD(+)  (intracellular)
   Genes: EHHADH or 100228698 or EHHADH or HADH

26. (2S,3S)-3-Hydroxy-2-methylbutanoyl-CoA hydro-liase (MNXR1873_i), EC 4.2.1.17
   H2O + 2-methylbut-2-enoyl-CoA <=> (2S,3S)-3-hydroxy-2-methylbutanoyl-CoA(4-)  (intracellular)
   Genes: EHHADH or ECHS1 or 100223290 or EHHADH

27. L-leucine:NAD+ oxidoreductase (deaminating) (MNXR5732_i), EC 1.4.1.9
   H(+) + NADH(2-) + NH4(+) + 4-methyl-2-oxopentanoate <=> L-leucine zwitterion + H2O + NAD(+)  (intracellular)
   Genes: BCAT1

28. L-Leucine:2-oxoglutarate aminotransferase (MNXR31792_i), EC 2.6.1.42, 2.6.1.6, 2.6.1.67
   4-methyl-2-oxopentanoate + L-glutamate <=> L-leucine zwitterion + 2-oxoglutarate  (intracellular)
   Genes: BCAT1

29. L-Valine:2-oxoglutarate aminotransferase (MNXR32586_i), EC 2.6.1.42, 2.6.1.6
   3-methyl-2-oxobutanoate + L-glutamate <=> L-valine zwitterion + 2-oxoglutarate  (intracellular)
   Genes: BCAT1

30. L-Isoleucine:2-oxoglutarate aminotransferase (MNXR31743_i), EC 2.6.1.42, 2.6.1.67
   2-oxoglutarate + L-isoleucine zwitterion <=> (S)-3-methyl-2-oxovalerate + L-glutamate  (intracellular)
   Genes: BCAT1 or IL4I1

31. L-Isoleucine:oxygen oxidoreductase (deaminating) (MNXR5949_i), EC 1.4.3.2
   H2O + L-isoleucine zwitterion + dioxygen <=> NH4(+) + hydrogen peroxide + (S)-3-methyl-2-oxovalerate  (intracellular)
   Genes: IL4I1 or BCAT1

32. L-Valine:NAD+ oxidoreductase(deaminating) (MNXR14818_i), EC 1.4.1.23, 1.4.1.9
   H(+) + NADH(2-) + NH4(+) + 3-methyl-2-oxobutanoate <=> L-valine zwitterion + H2O + NAD(+)  (intracellular)
   Genes: BCAT1

33. L-3-amino-isobutanoate:2-oxoglutarate aminotransferase (MNXR30457_i), EC 2.6.1.22
   2-oxoglutarate + (S)-3-aminoisobutyric acid zwitterion <=> L-glutamate + (S)-methylmalonate semialdehyde  (intracellular)
   Genes: ABAT

34. 2-methylpropanoyl-CoA:(acceptor) 2,3-oxidoreductase (MNXR59384_i), EC 1.3.8.1, 1.3.8.7, 1.3.99.-, 1.3.99.12
   AH2 + methacrylyl-CoA <=> isobutyryl-CoA + an oxidized electron acceptor  (intracellular)
   Genes: ACADSB or ACADM or LOC100229817 or ACADS or ACAD8

35. (S)-2-methylbutanoyl-CoA:acceptor 2,3-oxidoreductase (MNXR57763_i), EC 1.3.8.1, 1.3.8.7, 1.3.99.12, 1.3.99.2, 1.3.99.3
   AH2 + 2-methylbut-2-enoyl-CoA <=> 2-methylbutanoyl-CoA + an oxidized electron acceptor  (intracellular)
   Genes: ACADSB or ACADM or LOC100229817 or ACADS

36. (R)-Methylmalonyl-CoA CoA-carbonylmutase (MNXR3604_i), EC 5.4.99.2
   succinyl-CoA(5-) <=> (R)-methylmalonyl-CoA(5-)  (intracellular)
   Genes: MMUT

37. Methylmalonyl-CoA epimerase (MNXR3601_i), EC 5.1.99.1
   (R)-methylmalonyl-CoA(5-) <=> (S)-methylmalonyl-CoA(5-)  (intracellular)
   Genes: MCEE or MCEE

38. (S)-3-Hydroxyisobutyryl-CoA hydro-lyase (MNXR32870_i), EC 4.2.1.17
   H2O + methacrylyl-CoA <=> (S)-3-hydroxyisobutyryl-CoA  (intracellular)
   Genes: EHHADH or ECHS1 or 100223290 or EHHADH

39. (S)-3-Hydroxyisobutyryl-CoA hydrolase (MNXR32754_i), EC 3.1.2.4
   H2O + (S)-3-hydroxyisobutyryl-CoA <=> H(+) + CoA + 3-hydroxy-2-isobutyrate  (intracellular)
   Genes: HIBCH

Genes: DLD, DLST, OGDHL, OGDH, ACAT1, ACAT2, HMGCS2, HMGCS1, HMGCL, OXCT1, BCKDHB, AUH, MCCC1, LOC115496174, MCCC2, EHHADH, ECHS1, 100223290, IVD, ACADM, LOC100229817, BCAT1, 100226147, ACAA2, ACAA1, HADH, HIBADH, ACADSB, ACADS, ACAD8, DBT, IL4I1, MMUT, MCEE, PCCB, PCCA, AOX1, ALDH2, ALDH7A1, ALDH9A1, 100226132, ALDH6A1, ABAT, 100228698, HIBCH